A KEGG organism pathway
Organism: Pacificitalea manganoxidans (Prokaryotes > Bacteria > Alphaproteobacteria > Pacificitalea)
Genes are placed on KEGG's reference pathway by orthology. The organism may not use every step.

Reaction sequence 1 (genes listed for only part of it)
Step 1: Triacylglycerol => 1,2-Diacyl-sn-glycerol. Triacylglycerol + H2O <=> 1,2-Diacyl-sn-glycerol + Fatty acid (R02250, EC 3.1.1.3). Catalysed by triacylglycerol lipase: CBW24_05550.
Step 2: 1,2-Diacyl-sn-glycerol => 1-Acylglycerol. 1,2-Diacyl-sn-glycerol + H2O <=> 1-Acylglycerol + Fatty acid (R02687, EC 3.1.1.3). Catalysed by triacylglycerol lipase: CBW24_05550.
Step 3: 1-Acylglycerol => Glycerol. Reaction R01351. No gene is listed for this step.

Further reactions
* sn-Glycerol 3-phosphate => 1-Acyl-sn-glycerol 3-phosphate. sn-Glycerol 3-phosphate + Acyl-CoA <=> 1-Acyl-sn-glycerol 3-phosphate + CoA (R00851, EC 2.3.1.15). Catalysed by glycerol-3-phosphate O-acyltransferase: CBW24_14085.
* 1-Acyl-sn-glycerol 3-phosphate => Phosphatidate. Phosphatidate + CoA <=> 1-Acyl-sn-glycerol 3-phosphate + Acyl-CoA (R02241, EC 2.3.1.51). Catalysed by 1-acyl-sn-glycerol-3-phosphate acyltransferase: CBW24_13945.
* Glycerol => sn-Glycerol 3-phosphate. ATP + Glycerol <=> ADP + sn-Glycerol 3-phosphate (R00847, EC 2.7.1.30). Catalysed by glycerol kinase: CBW24_12660.
* Acyl phosphate + sn-Glycerol 3-phosphate => 1-Acyl-sn-glycerol 3-phosphate. Acyl phosphate + sn-Glycerol 3-phosphate <=> 1-Acyl-sn-glycerol 3-phosphate + Orthophosphate (R12241, EC 2.3.1.275). Catalysed by acyl phosphate:glycerol-3-phosphate acyltransferase: CBW24_13875.
* D-Glyceraldehyde <=> D-Glycerate. D-Glyceraldehyde + NAD+ + H2O <=> D-Glycerate + NADH + H+ (R01752, EC 1.2.1.3). Catalysed by aldehyde dehydrogenase (NAD+): CBW24_17770, CBW24_11110.
* D-Glycerate => 2-Phospho-D-glycerate. D-Glycerate + ATP <=> 2-Phospho-D-glycerate + ADP (R08572, EC 2.7.1.165). Catalysed by glycerate 2-kinase: CBW24_06745.
* Acyl-[acyl-carrier protein] => Acyl phosphate. Acyl-[acyl-carrier protein] + Orthophosphate <=> Acyl phosphate + Acyl-carrier protein (R12240, EC 2.3.1.274). Catalysed by phosphate acyltransferase: CBW24_06370.

This pathway is Glycerolipid metabolism - Pacificitalea manganoxidans.
KEGG pathway cmag00561
Class: Metabolism > Lipid metabolism
